Membrane Lipid Metabolism in Parasaccharibacter apium G7 7 3c
Subsystem of EMBL GEMs Parasaccharibacter apium G7 7 3c, a genome-scale metabolic model of Parasaccharibacter apium G7 7 3c. It holds 36 reactions and 15 genes.
The model file names no subsystems; reactions are grouped by the subsystem or pathway that their identifiers have in BiGG, VMH, KEGG or MetaCyc, so a group may be only a fragment of its pathway.

1. Acetyl-CoA C-acyltransferase (hexanoyl-CoA) (r), EC 2.3.1.9
   Acetyl-CoA + Hexanoyl-CoA (n-C6:0CoA) <=> 3-Oxooctanoyl-CoA + Coenzyme A  (cytosol)

2. 3-hydroxyacyl-CoA dehydrogenase (3-oxooctanoyl-CoA), EC 1.1.1.35
   3-Oxooctanoyl-CoA + H+ + Nicotinamide adenine dinucleotide - reduced <=> (S)-3-Hydroxyoctanoyl-CoA + Nicotinamide adenine dinucleotide  (cytosol)
   Genes: WP_081563356.1

3. 3-hydroxyacyl-CoA dehydrogenase (3-oxooctanoyl-CoA), EC 1.1.1.35
   (S)-3-Hydroxyoctanoyl-CoA + Nicotinamide adenine dinucleotide => 3-Oxooctanoyl-CoA + H+ + Nicotinamide adenine dinucleotide - reduced  (cytosol)
   Genes: WP_081562952.1

4. Acetyl-CoA C-acyltransferase (dodecanoyl-CoA) (r), EC 2.3.1.9
   Acetyl-CoA + Dodecanoyl-CoA (n-C12:0CoA) <=> 3-Oxotetradecanoyl-CoA + Coenzyme A  (cytosol)

5. 3-hydroxyacyl-CoA dehydrogenase (3-oxotetradecanoyl-CoA), EC 1.1.1.35
   3-Oxotetradecanoyl-CoA + H+ + Nicotinamide adenine dinucleotide - reduced <=> (S)-3-Hydroxytetradecanoyl-CoA + Nicotinamide adenine dinucleotide  (cytosol)
   Genes: WP_081563356.1

6. 3-hydroxyacyl-CoA dehydratase (3-hydroxytetradecanoyl-CoA), EC 4.2.1.74
   (S)-3-Hydroxytetradecanoyl-CoA <=> H2O + Trans-Tetradec-2-enoyl-CoA  (cytosol)

7. 3-cis-2-trans-enoyl-CoA isomerase, EC 5.3.3.8
   Tetradecenoyl-CoA (n-C14:1CoA) <=> Trans-Tetradec-2-enoyl-CoA  (cytosol)
   Genes: WP_081562952.1

8. 3-hydroxyacyl-CoA dehydrogenase (3-oxotetradecanoyl-CoA), EC 1.1.1.35
   (S)-3-Hydroxytetradecanoyl-CoA + Nicotinamide adenine dinucleotide => 3-Oxotetradecanoyl-CoA + H+ + Nicotinamide adenine dinucleotide - reduced  (cytosol)
   Genes: WP_081562952.1

9. Acetyl-CoA carboxylase, EC 6.4.1.2
   Acetyl-CoA + ATP + Bicarbonate => ADP + H+ + Malonyl-CoA + Phosphate  (cytosol)
   Genes: WP_043560709.1 and WP_043560997.1 and WP_043560999.1 and WP_081563350.1

10. Malonyl-CoA-ACP transacylase, EC 2.3.1.86
   Acyl carrier protein + Malonyl-CoA <=> Coenzyme A + Malonyl-[acyl-carrier protein]  (cytosol)
   Genes: WP_081563175.1 or (WP_043560073.1 and WP_081563175.1)

11. Fatty acid biosynthesis (n-C12:0)
   Acetoacetyl-ACP + 14 H+ + 4 Malonyl-[acyl-carrier protein] + 10 Nicotinamide adenine dinucleotide phosphate - reduced => 4 Acyl carrier protein + 4 CO2 + Dodecanoyl-ACP (n-C12:0ACP) + 5 H2O + 10 Nicotinamide adenine dinucleotide phosphate  (cytosol)
   Genes: WP_043560018.1 and WP_043560072.1 and WP_043560074.1 and WP_043560660.1

12. Acetyl-CoA ACP transacylase, EC 2.3.1.86
   Acyl carrier protein + Acetyl-CoA <=> Acetyl-ACP + Coenzyme A  (cytosol)
   Genes: WP_043560074.1 or WP_081562529.1 or WP_081563496.1 or (WP_043560073.1 and WP_081563496.1)

13. Beta-ketoacyl-ACP synthase, EC 2.3.1.86
   Acetyl-ACP + H+ + Malonyl-[acyl-carrier protein] => Acyl carrier protein + Acetoacetyl-ACP + CO2  (cytosol)
   Genes: WP_043560074.1 or WP_081562529.1 or WP_081563496.1

14. Fatty acid biosynthesis (n-C14:0)
   Acetoacetyl-ACP + 17 H+ + 5 Malonyl-[acyl-carrier protein] + 12 Nicotinamide adenine dinucleotide phosphate - reduced => 5 Acyl carrier protein + 5 CO2 + 6 H2O + Myristoyl-ACP (n-C14:0ACP) + 12 Nicotinamide adenine dinucleotide phosphate  (cytosol)
   Genes: WP_043560018.1 and WP_043560072.1 and WP_043560074.1 and WP_043560660.1

15. Fatty acid biosynthesis (n-C16:0)
   Acetoacetyl-ACP + 20 H+ + 6 Malonyl-[acyl-carrier protein] + 14 Nicotinamide adenine dinucleotide phosphate - reduced => 6 Acyl carrier protein + 6 CO2 + 7 H2O + 14 Nicotinamide adenine dinucleotide phosphate + Palmitoyl-ACP (n-C16:0ACP)  (cytosol)
   Genes: WP_043560018.1 and WP_043560072.1 and WP_043560074.1 and WP_043560660.1

16. 3-hydroxy-myristoyl-ACP synthesis
   Dodecanoyl-ACP (n-C12:0ACP) + 2 H+ + Malonyl-[acyl-carrier protein] + Nicotinamide adenine dinucleotide phosphate - reduced => (R)-3-Hydroxytetradecanoyl-[acyl-carrier protein] + Acyl carrier protein + CO2 + Nicotinamide adenine dinucleotide phosphate  (cytosol)
   Genes: WP_043560072.1 and WP_043560074.1

17. Beta-ketoacyl-ACP synthase (2), EC 2.3.1.180
   Acetyl-CoA + H+ + Malonyl-[acyl-carrier protein] => Acetoacetyl-ACP + CO2 + Coenzyme A  (cytosol)
   Genes: WP_043560074.1 or WP_081562529.1 or WP_081563496.1

18. Malonyl-ACP decarboxylase, EC 4.1.1.87
   H+ + Malonyl-[acyl-carrier protein] => Acetyl-ACP + CO2  (cytosol)
   Genes: WP_043560074.1 or WP_081562529.1 or WP_081563496.1

19. Acyl-CoA dehydrogenase (hexadecanoyl-CoA), EC 1.3.99.3
   Flavin adenine dinucleotide oxidized + Palmitoyl-CoA (n-C16:0CoA) <=> Flavin adenine dinucleotide reduced + Trans-Hexadec-2-enoyl-CoA  (cytosol)

20. 3-cis-2-trans-enoyl-CoA isomerase, EC 5.3.3.8
   Hexadecenoyl-CoA (n-C16:1CoA) <=> Trans-Hexadec-2-enoyl-CoA  (cytosol)
   Genes: WP_081562952.1

21. Acyl-CoA dehydrogenase (octadecanoyl-CoA)
   Flavin adenine dinucleotide oxidized + Stearoyl-CoA (n-C18:0CoA) <=> Flavin adenine dinucleotide reduced + Trans-Octadec-2-enoyl-CoA  (cytosol)

22. 3-cis-2-trans-enoyl-CoA isomerase, EC 5.3.3.8
   Octadecenoyl-CoA (n-C18:1CoA) <=> Trans-Octadec-2-enoyl-CoA  (cytosol)
   Genes: WP_081562952.1

23. CDP-Diacylglycerol pyrophostatase (Ecoli)
   H2O + 0.02 CDPdiacylglycerol (E coli) => CMP + 2 H+ + 0.02 Phosphatidate (E.coli)  (cytosol)

24. CDP-Diacylglycerol synthetase (Ecoli)
   CTP + H+ + 0.02 Phosphatidate (E.coli) <=> Diphosphate + 0.02 CDPdiacylglycerol (E coli)  (cytosol)
   Genes: WP_043560672.1

25. 3-hydroxyacyl-CoA dehydrogenase (acetoacetyl-CoA), EC 1.1.1.35
   Acetoacetyl-CoA + H+ + Nicotinamide adenine dinucleotide - reduced <=> (S)-3-Hydroxybutanoyl-CoA + Nicotinamide adenine dinucleotide  (cytosol)
   Genes: WP_081563356.1

26. 3-hydroxyacyl-CoA dehydrogenase (acetoacetyl-CoA), EC 1.1.1.35
   (S)-3-Hydroxybutanoyl-CoA + Nicotinamide adenine dinucleotide => Acetoacetyl-CoA + H+ + Nicotinamide adenine dinucleotide - reduced  (cytosol)
   Genes: WP_081562952.1

27. 3-hydroxyacyl-CoA dehydrogenase (3-oxohexanoyl-CoA), EC 1.1.1.35
   3-Oxohexanoyl-CoA + H+ + Nicotinamide adenine dinucleotide - reduced <=> (S)-3-Hydroxyhexanoyl-CoA + Nicotinamide adenine dinucleotide  (cytosol)
   Genes: WP_081563356.1

28. 3-hydroxyacyl-CoA dehydrogenase (3-oxohexanoyl-CoA), EC 1.1.1.35
   (S)-3-Hydroxyhexanoyl-CoA + Nicotinamide adenine dinucleotide => 3-Oxohexanoyl-CoA + H+ + Nicotinamide adenine dinucleotide - reduced  (cytosol)
   Genes: WP_081562952.1

29. 3-hydroxyacyl-CoA dehydrogenase (3-oxodecanoyl-CoA), EC 1.1.1.35
   3-Oxodecanoyl-CoA + H+ + Nicotinamide adenine dinucleotide - reduced <=> (S)-3-Hydroxydecanoyl-CoA + Nicotinamide adenine dinucleotide  (cytosol)
   Genes: WP_081563356.1

30. 3-hydroxyacyl-CoA dehydrogenase (3-oxodecanoyl-CoA), EC 1.1.1.35
   (S)-3-Hydroxydecanoyl-CoA + Nicotinamide adenine dinucleotide => 3-Oxodecanoyl-CoA + H+ + Nicotinamide adenine dinucleotide - reduced  (cytosol)
   Genes: WP_081562952.1

31. 3-hydroxyacyl-CoA dehydrogenase (3-oxododecanoyl-CoA), EC 1.1.1.35
   3-Oxododecanoyl-CoA + H+ + Nicotinamide adenine dinucleotide - reduced <=> (S)-3-Hydroxydodecanoyl-CoA + Nicotinamide adenine dinucleotide  (cytosol)
   Genes: WP_081563356.1

32. 3-hydroxyacyl-CoA dehydrogenase (3-oxododecanoyl-CoA), EC 1.1.1.35
   (S)-3-Hydroxydodecanoyl-CoA + Nicotinamide adenine dinucleotide => 3-Oxododecanoyl-CoA + H+ + Nicotinamide adenine dinucleotide - reduced  (cytosol)
   Genes: WP_081562952.1

33. 3-hydroxyacyl-CoA dehydrogenase (3-oxohexadecanoyl-CoA), EC 1.1.1.35
   3-Oxohexadecanoyl-CoA + H+ + Nicotinamide adenine dinucleotide - reduced <=> (S)-3-Hydroxyhexadecanoyl-CoA + Nicotinamide adenine dinucleotide  (cytosol)
   Genes: WP_081563356.1

34. 3-hydroxyacyl-CoA dehydrogenase (3-oxohexadecanoyl-CoA), EC 1.1.1.35
   (S)-3-Hydroxyhexadecanoyl-CoA + Nicotinamide adenine dinucleotide => 3-Oxohexadecanoyl-CoA + H+ + Nicotinamide adenine dinucleotide - reduced  (cytosol)
   Genes: WP_081562952.1

35. 3-hydroxyacyl-CoA dehydrogenase (3-oxooctadecanoyl-CoA), peroxisomal, EC 1.1.1.35
   3-Oxooctadecanoyl-CoA + H+ + Nicotinamide adenine dinucleotide - reduced <=> (S)-3-Hydroxyoctadecanoyl-CoA + Nicotinamide adenine dinucleotide  (cytosol)
   Genes: WP_081563356.1

36. 3-hydroxyacyl-CoA dehydrogenase (3-oxooctadecanoyl-CoA), EC 1.1.1.35
   (S)-3-Hydroxyoctadecanoyl-CoA + Nicotinamide adenine dinucleotide => 3-Oxooctadecanoyl-CoA + H+ + Nicotinamide adenine dinucleotide - reduced  (cytosol)
   Genes: WP_081562952.1

Genes: WP_043560709.1, WP_043560997.1, WP_043560999.1, WP_081563350.1, WP_043560074.1, WP_081562529.1, WP_081563496.1, WP_043560073.1, WP_043560018.1, WP_043560072.1, WP_043560660.1, WP_081562952.1, WP_043560672.1, WP_081563356.1, WP_081563175.1